Organism: Solanum tuberosum
Source: MapMan bin assignment (PLAZA 5.0)

Genes assigned to this bin (1):
- PGSC0003DMG400028409

MapMan bin: Amino acid metabolism > biosynthesis > glutamate family > histidine > histidinol dehydrogenase
Identifier: 4.1.1.2.9
Parent bin: Amino acid metabolism > biosynthesis > glutamate family > histidine
